Pathway: Phosphonate and phosphinate metabolism - Sphingomicrobium maritimum
KEGG pathway smat00440
Organism: Sphingomicrobium maritimum (Prokaryotes > Bacteria > Alphaproteobacteria > Sphingomicrobium)
Derived from the reference map by orthology, which does not show that the pathway is active here.
Only part of this genome's gene assignments is listed here.
Class: Metabolism > Metabolism of other amino acids

Reactions:
* alpha-D-Ribose 1,2-cyclic phosphate 5-phosphate => D-Ribose 1,5-bisphosphate. alpha-D-Ribose 1,2-cyclic phosphate 5-phosphate + H2O <=> D-Ribose 1,5-bisphosphate (R10205, EC 3.1.4.55). Catalysed by phosphoribosyl 1,2-cyclic phosphate phosphodiesterase: WJT74_04800.
